Homologous recombination - Pseudomonas germanica
KEGG pathway pgf03440
Organism: Pseudomonas germanica (Prokaryotes > Bacteria > other Gammaproteobacteria > Pseudomonas)
Projected from a reference pathway through KEGG orthologs, so not all of it need apply to this organism.
Only part of this genome's gene assignments is listed here.
Class: Genetic Information Processing > Replication and repair

Homologous recombination (HR) is essential for the accurate repair of DNA double-strand breaks (DSBs), potentially lethal lesions. HR takes place in the late S-G2 phase of the cell cycle and involves the generation of a single-stranded region of DNA, followed by strand invasion, formation of a Holliday junction, DNA synthesis using the intact strand as a template, branch migration and resolution. It is investigated that RecA/Rad51 family proteins play a central role. The breast cancer susceptibility protein Brca2 and the RecQ helicase BLM (Bloom syndrome mutated) are tumor suppressors that maintain genome integrity, at least in part, through HR.

## Genes
- pnp (J0G10_05155): polyribonucleotide nucleotidyltransferase [K00962; EC 2.7.7.8]
- ruvC (J0G10_24280): crossover junction endodeoxyribonuclease RuvC [K01159; EC 3.1.21.10]
- dnaB (J0G10_03810): replicative DNA helicase [K02314; EC 5.6.2.3]
- J0G10_28110: DNA primase [K02316; EC 2.7.7.101]
- polA (J0G10_01250): DNA polymerase I [K02335; EC 2.7.7.7]
- dnaE (J0G10_06855): DNA polymerase III subunit alpha [K02337; EC 2.7.7.7]
- dnaN (J0G10_00975): DNA polymerase III subunit beta [K02338; EC 2.7.7.7]
- dnaQ (J0G10_18070): DNA polymerase III subunit epsilon [K02342; EC 2.7.7.7]
- dnaX (J0G10_10415): DNA polymerase III subunit gamma/tau [K02343; EC 2.7.7.7]
- ruvB (J0G10_24270): holliday junction DNA helicase RuvB [K03551; EC 5.6.2.4]
- recA (J0G10_07190): recombination protein RecA [K03553]
- recX (J0G10_07195): regulatory protein [K03565]
- recD (J0G10_04600): exodeoxyribonuclease V alpha subunit [K03581; EC 3.1.11.5]
- recB (J0G10_04595): exodeoxyribonuclease V beta subunit [K03582; EC 3.1.11.5]
- recC (J0G10_04590): exodeoxyribonuclease V gamma subunit [K03583; EC 3.1.11.5]
- recO (J0G10_06285): DNA repair protein RecO (recombination protein O) [K03584]
- recF (J0G10_00980): DNA replication and repair protein RecF [K03629]
- recN (J0G10_05035): DNA repair protein RecN (Recombination protein N) [K03631]
- recG (J0G10_00210): ATP-dependent DNA helicase RecG [K03655; EC 5.6.2.4]
- recR (J0G10_10430): recombination protein RecR [K06187]
- recJ (J0G10_06475): single-stranded-DNA-specific exonuclease [K07462; EC 3.1.-.-]
